Organism: Rattus norvegicus (translated from human by orthology)
Evidence: text mining, prediction, high-throughput screens or automatic expansion of pathway diagrams; not curated as such by hand

Text-mined or predicted regulation:
- Transcription factors without a cited paper, each regulates transcription of [this gene product]: Ets1, Zfp263 [PAZAR, DoRothEA confidence D]

Target: Nap1l5
Identifier: Q5PPG6
Protein name: Nucleosome assembly protein 1-like 5